Anaerostipes caccae NBRC 114412

Carbohydrate-active enzymes of this genome, by CAZy family (locus or protein name [GenBank protein]).
Taxonomy ID: 105841
Lineage: cellular organisms; Bacteria; Bacillati; Bacillota; Clostridia; Lachnospirales; Lachnospiraceae; Anaerostipes
Glycoside Hydrolases (GH) in 19 proteins; GlycosylTransferases (GT) in 16 proteins; Carbohydrate Esterases (CE) in 9 proteins; Carbohydrate-Binding Modules (CBM) in 9 proteins

GH3 (1): LCQ53_10630 [UBS41520.1]
GH4 (1): LCQ53_06030 [UBS43780.1]
GH13 (2): LCQ53_10780 [UBS41550.1]; LCQ53_11435 [UBS41668.1]
GH25 (4): LCQ53_13465 [UBS42054.1]; LCQ53_08915 [UBS41199.1]; LCQ53_02360 [UBS43088.1]; LCQ53_02350 [UBS43087.1]
GH32 (1): LCQ53_12030 [UBS41783.1]
GH36 (1): LCQ53_13615 [UBS42080.1]
GH73 (3): LCQ53_03305 [UBS43268.1]; LCQ53_03300 [UBS43267.1]; LCQ53_01735 [UBS42967.1]
GH77 (1): LCQ53_09220 (MalQ) [UBS41255.1]
GH190 (1): LCQ53_02875 [UBS43184.1]
GT2 (7): LCQ53_16385 [UBS42601.1]; LCQ53_15735 [UBS42483.1]; LCQ53_03515 [UBS43307.1]; LCQ53_06225 [UBS43818.1]; LCQ53_03715 [UBS43346.1]; LCQ53_03575 [UBS43319.1]; LCQ53_03590 [UBS43322.1]
GT4 (1): LCQ53_03670 [UBS43338.1]
GT5 (1): LCQ53_00880 [UBS42811.1]
GT28 (1): LCQ53_07060 [UBS43974.1]
GT35 (1): LCQ53_00875 [UBS42810.1]
GT51 (2): LCQ53_12830 [UBS41939.1]; LCQ53_07595 [UBS44069.1]
GT119 (3): LCQ53_02385 [UBS44204.1]; LCQ53_00785 [UBS42792.1]; LCQ53_00615 [UBS42759.1]
CE4 (5): LCQ53_12775 [UBS41928.1]; LCQ53_12760 [UBS41925.1]; LCQ53_07040 [UBS43970.1]; LCQ53_06380 [UBS43849.1]; LCQ53_06075 [UBS43789.1]
CE9 (1): LCQ53_13385 (NagA) [UBS42039.1]
CE12 (1): LCQ53_03565 (fragment) [UBS43317.1]
CEnc (2): LCQ53_11370 [UBS41655.1]; LCQ53_02560 [UBS43125.1]
CBM34+GH13 (1): LCQ53_00870 [UBS42809.1]
CBM48+GH13 (2): LCQ53_06375 (GlgX) [UBS43848.1]; LCQ53_00895 (GlgB) [UBS42814.1]
CBM50 (4): LCQ53_11335 [UBS41649.1]; LCQ53_07670 [UBS44084.1]; LCQ53_06975 [UBS43957.1]; LCQ53_02595 [UBS43131.1]
CBM50+CBM50 (1): LCQ53_01035 [UBS42842.1]
CBM50+CBM50+GH18 (1): LCQ53_00395 [UBS42716.1]